tRNA modification in Actinokineospora UTMC 2448

Genome GCF_024760565.1 (Actinomycetota); 25 of 67 orthologous groups present.

- DusA, tRNA-dihydrouridine synthase (COG0042; EC 1.3.1.91): Actkin_RS31180 (WP_258905233.1, 377 aa)
- MiaA, tRNA A37 N6-isopentenylltransferase MiaA (COG0324; EC 2.5.1.75): Actkin_RS08205 (WP_258906567.1, 295 aa)
- MiaB, tRNA A37 methylthiotransferase MiaB (COG0621; EC 2.8.4.3): Actkin_RS08190 (WP_258906565.1, 486 aa), Actkin_RS23740 (WP_258904317.1, 473 aa)
- TsaB, tRNA A37 threonylcarbamoyladenosine modification protein TsaB (COG1214): Actkin_RS29405 (WP_189209547.1, 215 aa)
- TsaC, tRNA A37 threonylcarbamoyladenosine synthetase subunit TsaC/SUA5/YrdC (COG0009; EC 2.7.7.87): Actkin_RS18900 (WP_189210853.1, 207 aa), Actkin_RS25750 (WP_189213555.1, 216 aa)
- TsaD, tRNA A37 threonylcarbamoyltransferase TsaD (COG0533; EC 2.3.1.234): Actkin_RS29395 (WP_189209549.1, 345 aa)
- TsaE, tRNA A37 threonylcarbamoyladenosine biosynthesis protein TsaE (COG0802): Actkin_RS29420 (WP_258905047.1, 158 aa)
- TrmB, tRNA G46 N7-methylase TrmB (COG0220; EC 2.1.1.33): Actkin_RS32165 (WP_258908075.1, 212 aa)
- TrmD, tRNA G37 N-methylase TrmD (COG0336; EC 2.1.1.228): Actkin_RS24415 (WP_258904394.1, 255 aa)
- MnmA, tRNA U34 2-thiouridine synthase MnmA/TrmU, contains the PP-loop ATPase domain (COG0482; EC 2.8.1.13): Actkin_RS25155 (WP_258904479.1, 359 aa)
- PcnB, tRNA nucleotidyltransferase/poly(A) polymerase (COG0617; EC 2.7.7.72): Actkin_RS32405 (WP_258908078.1, 487 aa)
- Gcd14, tRNA A58 N-methylase Trm61 (COG2519; EC 2.1.1.220): Actkin_RS13845 (WP_258907481.1, 277 aa), Actkin_RS26145 (WP_258904608.1, 951 aa)
- SpoU, tRNA G18 (ribose-2'-O)-methylase SpoU (COG0566; EC 2.1.1.34): Actkin_RS02005 (WP_189208693.1, 317 aa), Actkin_RS02565 (WP_258905716.1, 276 aa), Actkin_RS19640 (WP_229786911.1, 263 aa), Actkin_RS27545 (WP_229786701.1, 252 aa), Actkin_RS31615 (WP_258905278.1, 214 aa)
- TadA, tRNA(Arg) A34 adenosine deaminase TadA (COG0590; EC 3.5.4.33): Actkin_RS01155 (WP_258905529.1, 149 aa), Actkin_RS25475 (WP_189213511.1, 144 aa)
- RluF, tRNA(Tyr)-35 pseudouridylate synthase RluF (COG1187): Actkin_RS10415 (WP_189214229.1, 251 aa)
- TilS, tRNA(Ile)-lysidine synthase TilS/MesJ or tRNA-C32 2-thiocytidine synthase TtcA (COG0037; EC 6.3.4.19;EC 2.8.1.-): Actkin_RS01655 (WP_258905592.1, 311 aa)
- Trm4, tRNA-C34 or C48 C5-methylase Trm4/Trm9 (COG0144; EC:2.1.1.229;EC 2.1.1.-): Actkin_RS10225 (WP_258906853.1, 466 aa)
- TrmA, tRNA/tmRNA/rRNA uracil-C5-methylase, TrmA/RlmC/RlmD family (COG2265; EC 2.1.1.35;EC 2.1.1.189;EC 2.1.1.190): Actkin_RS08550 (WP_258906602.1, 389 aa)
- Dcm, tRNA-C38 C5-methylase DNMT2/TRDMT1 (COG0270; EC 2.1.1.204): Actkin_RS18215 (WP_258903541.1, 351 aa)
- CmoB, tRNA-U34 carboxymethyltransferase CmoB (COG0500; EC 2.5.1.-): Actkin_RS25705 (WP_258904536.1, 218 aa)
- CmoM, tRNA-U34 5-carboxymethoxyuridine methylase CmoM (COG2227; EC:2.1.1.-): Actkin_RS00380 (WP_258905412.1, 588 aa), Actkin_RS03415 (WP_258905869.1, 276 aa), Actkin_RS03660 (WP_258905909.1, 451 aa), Actkin_RS05520 (WP_258906217.1, 238 aa), Actkin_RS08390 (WP_189213240.1, 238 aa), Actkin_RS12795 (WP_258907340.1, 235 aa), Actkin_RS14045 (WP_258907512.1, 193 aa), Actkin_RS15030 (WP_258907680.1, 364 aa), Actkin_RS15680 (WP_258907937.1, 248 aa), Actkin_RS20700 (WP_258903868.1, 179 aa), Actkin_RS21100 (WP_258903933.1, 259 aa), Actkin_RS21980 (WP_258904101.1, 2551 aa), Actkin_RS22100 (WP_258904118.1, 237 aa), Actkin_RS23675 (WP_189211604.1, 234 aa), Actkin_RS25240 (WP_258904487.1, 249 aa), Actkin_RS25735 (WP_258904542.1, 233 aa), Actkin_RS26375 (WP_258904640.1, 399 aa), Actkin_RS26765 (WP_189209941.1, 250 aa), Actkin_RS27095 (WP_189209887.1, 203 aa)
- TapT, tRNA-U47 aminocarboxypropyltransferase TapT (COG1187; EC:2.5.1.25): Actkin_RS10415 (WP_189214229.1, 251 aa)
- TrmR, tRNA 5-hydroxyU34 O-methylase TrmR/YrrM (COG4122; EC 2.1.1.-): Actkin_RS04120 (WP_229786399.1, 189 aa), Actkin_RS10240 (WP_258906854.1, 216 aa), Actkin_RS12145 (WP_258907222.1, 273 aa)
- TruA, tRNA-U38,U39,U40 pseudouridine synthase TruA (COG0101; EC 5.4.99.12): Actkin_RS29560 (WP_258905058.1, 258 aa)
- TruB, tRNA-U55 pseudouridine synthase TruB (COG0130; EC 5.4.99.25): Actkin_RS23980 (WP_258904344.1, 298 aa)
Not found in this genome: MiaE (COG4445), TcdA (COG1179), Bud32 (COG3642), Pcc1 (COG2892), Trm11 (COG1041), MnmC (COG4121), MnmE (COG0486), MnmG (COG0445), QueA (COG0809), QueC (COG0603), QueD (COG0720), QueE (COG0602), QueFC (COG0780), QueG (COG1600), CCA1 (COG1746), Cgi121 (COG1617), Pus10 (COG1258), SEN2 (COG1676), SelU (COG2603), Tan1 (COG1818), Tgt (COG0343), Thg1 (COG4021), TiaS (COG1571), TmcA (COG1444), TmcAL (COG1323), Trl1 (COG5324), Trm5 (COG2520), Trm7 (COG0293), TrmFO (COG1206), TrmJ (COG0565), TrmK (COG2384), TrmL (COG0219), TrmN6 (COG4123), TrmO (COG1720), TrmY (COG1901), Trm1 (COG1867), Trm10 (COG2419), Trm14 (COG0116), TruD (COG0585), Tyw1 (COG0731), Tyw3 (COG1590),  (COG2117)
